72557.38 (emmamglass/ProbioticsAndWomensHealth): Pentose and glucuronate interconversions
Organism: Achromobacter ruhlandii
8 reactions and 16 genes.
The model file names no subsystems; reactions are grouped by the subsystem or pathway that their identifiers have in BiGG, VMH, KEGG or MetaCyc, so a group may be only a fragment of its pathway.
Gene identifiers with a prefix, such as adt:APT56_13035, appear to be sequence matches in KEGG and can belong to other species.

reaction | equation | compartment | EC | gene rule | PMID
D-Xylonate hydro-lyase | D-Xylonate → 2-Dehydro-3-deoxy-D-xylonate + H2O | cytosol | 4.2.1.82 | adt:APT56_13035 or adt:APT56_09865 | -
GALU | Glucose-1-phosphate + UTP ⇌ PPi + UDP-glucose | cytosol | 2.7.7.9 | adt:APT56_05355 or adt:APT56_13760 | -
D-Mannonate:NAD+ 5-oxidoreductase | D-Mannonate + NAD ⇌ D-Fructuronate + NADH + H+ | cytosol | 1.1.1.57 | adt:APT56_02740 or adt:APT56_24330 | -
2,5-dioxopentanoate:NADP+ 5-oxidoreductase | 2,5-Dioxopentanoate + H2O + NADP ⇌ NADPH + 2-Oxoglutarate + 2 H+ | cytosol | 1.2.1.26, 1.2.1.3 | halj:G9465_10990 or sld:T261_0279 or adt:APT56_11500 or adt:APT56_21005 or adt:APT56_13510 | -
D-mannonate hydro-lyase | D-Mannonate → H2O + 2-keto-3-deoxygluconate | cytosol | 4.2.1.8 | adt:APT56_02735 or sgl:SG1838 | -
2-Dehydro-3-deoxy-D-gluconate:NAD+ 5-oxidoreductase | NAD + 2-keto-3-deoxygluconate ⇌ 2,5-Diketo-3-deoxy-D-gluconate + NADH + H+ | cytosol | 1.1.1.125, 1.1.1.127 | rbl:B6K69_17290 | -
Xylulokinase | D-Lyxulose + ATP ⇌ ADP + H+ + D-Xylulose5-phosphate | cytosol | 2.7.1.17 | adt:APT56_25520 | -
L-Gulonate:NAD+ 3-oxidoreductase | NAD + Gulonate ⇌ 3-Dehydro-L-gulonate + NADH + H+ | cytosol | 1.1.1.45 | adt:APT56_19640 | -